Organism: Candidatus Dojkabacteria bacterium, genome GCA_025999155.1 (Other_Bacteria); 4 of 9 orthologous groups of one pathway present.

- SecA, Preprotein translocase subunit SecA (COG0653): KatS3mg084_0176 (BDQ04658.1, 1017 aa)
- SecE, Preprotein translocase subunit SecE (COG0690): KatS3mg084_0292 (BDQ04774.1, 114 aa)
- SecY, Preprotein translocase subunit SecY (COG0201): KatS3mg084_0450 (BDQ04932.1, 560 aa)
- YidC, Membrane protein insertase Oxa1/YidC/SpoIIIJ (COG0706): KatS3mg084_0487 (BDQ04969.1, 290 aa)
Not found in this genome: SecB (COG1952), SecG (COG1314), Srp (COG0541), FtsY (COG0552), Oxa1 (COG1422)

Pathway or system: Sec pathway.
